One subsystem of Lelliottia_amnigena_S10_bc10_testmultiplegenomes (TheMEMOLab/SalmonMicrobialGenomeAtlas_SMGA), a genome-scale metabolic model of Lelliottia amnigena: 3 reactions and 5 genes.

1. Coenzyme F420 hydrogenase
   Coenzyme F420 [cytosol] + Hydrogen [cytosol] + 2 proton [cytosol] -> Reduced coenzyme F420 [cytosol] + 2 proton [extracellular space]
   Genes: Lelliottia_amnigena_S10_bc10__testmultiplegenomes.RAST.CDS.1380 or Lelliottia_amnigena_S10_bc10__testmultiplegenomes.RAST.CDS.1381 or Lelliottia_amnigena_S10_bc10__testmultiplegenomes.RAST.CDS.5022 or Lelliottia_amnigena_S10_bc10__testmultiplegenomes.RAST.CDS.1382

2. formaldehyde dehydrogenase, EC 1.1.1, 1.1.1.284
   hydroxymethylglutathione + Nicotinamide adenine dinucleotide <-> S-formylglutathionate(1-) + proton + Nicotinamide adenine dinucleotide - reduced  (cytosol)
   Genes: Lelliottia_amnigena_S10_bc10__testmultiplegenomes.RAST.CDS.5354

3. S-(hydroxymethyl)glutathione:NADP+ oxidoreductase
   S-(hydroxymethyl)glutathione(1-) + Nicotinamide adenine dinucleotide phosphate <-> S-formylglutathionate(1-) + proton + Nicotinamide adenine dinucleotide phosphate - reduced  (cytosol)
   Genes: Lelliottia_amnigena_S10_bc10__testmultiplegenomes.RAST.CDS.5354

Genes: Lelliottia_amnigena_S10_bc10__testmultiplegenomes.RAST.CDS.1380, Lelliottia_amnigena_S10_bc10__testmultiplegenomes.RAST.CDS.1381, Lelliottia_amnigena_S10_bc10__testmultiplegenomes.RAST.CDS.5022, Lelliottia_amnigena_S10_bc10__testmultiplegenomes.RAST.CDS.1382, Lelliottia_amnigena_S10_bc10__testmultiplegenomes.RAST.CDS.5354

Subsystem: Methane metabolism